Cysteine and methionine metabolism in Lactobacillus sp.
Subsystem of Lactobacillus sp. 7_1_47FAA (Tjmoutinho/Lactobacillus), a genome-scale metabolic model of Lactobacillus sp.. It holds 5 reactions and 5 genes.
The model file names no subsystems; reactions are grouped by the subsystem or pathway that their identifiers have in BiGG, VMH, KEGG or MetaCyc, so a group may be only a fragment of its pathway.

1. Methylthioadenosine methylthioribohydrolase, EC 3.2.2.16, 3.2.2.9
   H2O + 5-Methylthioadenosine <-> Adenine + 5-Methylthio-D-ribose  (cytosol)
   Genes: 665945_._3_._peg_._968 and 665945_._3_._peg_._968

2. S-Adenosyl-L-homocysteine homocysteinylribohydrolase, EC 3.2.2.9
   H2O + S-Adenosyl-homocysteine <-> Adenine + S-Ribosylhomocysteine  (cytosol)
   Genes: 665945_._3_._peg_._968 and 665945_._3_._peg_._968

3. ATP:L-methionine S-adenosyltransferase, EC 2.5.1.6
   H2O + ATP + L-Methionine -> Phosphate + PPi + S-Adenosyl-L-methionine + H+  (cytosol)
   Genes: 665945_._3_._peg_._910

4. 3-Mercaptolactate:NAD+ oxidoreductase, EC 1.1.1.27
   NAD + 3-Mercaptolactate <-> NADH + H+ + Mercaptopyruvate  (cytosol)
   Genes: 665945_._3_._peg_._395 or 665945_._3_._peg_._492

5. S-Adenosyl-L-homocysteine hydrolase, EC 3.3.1.1
   H2O + S-Adenosyl-homocysteine <-> Homocysteine + Adenosine  (cytosol)
   Genes: 665945_._3_._peg_._806

Genes: 665945_._3_._peg_._968, 665945_._3_._peg_._910, 665945_._3_._peg_._395, 665945_._3_._peg_._492, 665945_._3_._peg_._806